DNA Damage Reversal

Organism: Mus musculus
Source: Reactome R-MMU-73942; GO: DNA repair (GO:0006281)

Inferred computationally, by protein orthology, from the curated human pathway; names of forms and residue numbers follow that pathway's proteins.

Evidence (PubMed): 8434121, 10747039, 22055184, 17485252, 12486230, 15964013, 14691244

Parent pathway: DNA Repair
Sub-pathways:
- Reversal of alkylation damage by DNA dioxygenases

Genes (sub-pathways included) (2): Alkbh5, Fto